Pathway: O-Antigen nucleotide sugar biosynthesis - Gloeomargaritales cyanobacterium VI4D9
KEGG pathway gcy00541
Organism: Gloeomargaritales cyanobacterium VI4D9 (Prokaryotes > Bacteria > Cyanobacteriota > unclassified Gloeomargaritales)
Projected from a reference pathway through KEGG orthologs, so not all of it need apply to this organism.
Only part of this genome's gene assignments is listed here.
Class: Metabolism > Glycan biosynthesis and metabolism

GDP-L-Fuc biosynthesis, GDP-Man => GDP-L-Fuc (module M01016, complete in this genome)
1) GDP-mannose => GDP-4-dehydro-6-deoxy-D-mannose. GDP-mannose <=> GDP-4-dehydro-6-deoxy-D-mannose + H2O (R00888, EC 4.2.1.47). Catalysed by GDPmannose 4,6-dehydratase: gmd (LQF76_09995).
2) GDP-4-dehydro-6-deoxy-D-mannose => GDP-L-fucose. GDP-L-fucose + NADP+ <=> GDP-4-dehydro-6-deoxy-D-mannose + NADPH + H+ (R05692, EC 1.1.1.271). Catalysed by GDP-L-fucose synthase: LQF76_02475.

CDP-Abe biosynthesis, Glc-1P => CDP-Abe (module M01030, partly present)
1) D-Glucose 1-phosphate <=> CDP-glucose. CTP + D-Glucose 1-phosphate <=> Diphosphate + CDP-glucose (R00956, EC 2.7.7.33). Catalysed by glucose-1-phosphate cytidylyltransferase: rfbF (LQF76_02640).
2) CDP-glucose => CDP-4-dehydro-6-deoxy-D-glucose. CDP-glucose <=> CDP-4-dehydro-6-deoxy-D-glucose + H2O (R02426, EC 4.2.1.45). Catalysed by CDP-glucose 4,6-dehydratase: rfbG (LQF76_02635).
3) CDP-4-dehydro-6-deoxy-D-glucose => CDP-4-dehydro-3,6-dideoxy-D-glucose. Reaction R03391 or R03392.
4) CDP-4-dehydro-3,6-dideoxy-D-glucose => CDP-abequose. Reaction R08711.

dTDP-6-deoxy-L-Tal biosynthesis, Glc-1P => dTDP-6-deoxy-L-Tal (module M01022, partly present)
1) D-Glucose 1-phosphate => dTDP-glucose. Reaction R02328.
2) dTDP-glucose => dTDP-4-oxo-6-deoxy-D-glucose. dTDP-glucose <=> dTDP-4-oxo-6-deoxy-D-glucose + H2O (R06513, EC 4.2.1.46). Catalysed by dTDP-glucose 4,6-dehydratase: LQF76_07570.
3) dTDP-4-oxo-6-deoxy-D-glucose <=> dTDP-4-dehydro-beta-L-rhamnose (R06514, EC 5.1.3.13). Catalysed by dTDP-4-dehydrorhamnose 3,5-epimerase: rfbC (LQF76_02630).
4) dTDP-4-dehydro-beta-L-rhamnose => dTDP-6-deoxy-beta-L-talose. Reaction R10190 or R02776.

Further reactions
UDP-N-acetyl-alpha-D-glucosamine => UDP-2-acetamido-2,6-dideoxy-beta-L-arabino-hexos-4-ulose. UDP-N-acetyl-alpha-D-glucosamine <=> UDP-2-acetamido-2,6-dideoxy-beta-L-arabino-hexos-4-ulose + H2O (R09697, EC 4.2.1.115). Catalysed by UDP-N-acetylglucosamine 4,6-dehydratase: pseB (LQF76_08950).
UDP-glucose => UDP-glucuronate. UDP-glucose + H2O + 2 NAD+ <=> UDP-glucuronate + 2 NADH + 2 H+ (R00286, EC 1.1.1.22). Catalysed by UDPglucose 6-dehydrogenase: LQF76_07565.
UDP-N-acetyl-alpha-D-glucosamine <=> UDP-N-acetyl-D-mannosamine (R00420, EC 5.1.3.14). Catalysed by UDP-N-acetylglucosamine 2-epimerase (non-hydrolysing): wecB (LQF76_14845).
D-Mannose 1-phosphate <=> GDP-mannose. GTP + D-Mannose 1-phosphate <=> Diphosphate + GDP-mannose (R00885, EC 2.7.7.13). Catalysed by mannose-1-phosphate guanylyltransferase: LQF76_04195; mannose-1-phosphate guanylyltransferase / phosphomannomutase: LQF76_09725.
D-Glucose 1-phosphate <=> UDP-glucose. UTP + D-Glucose 1-phosphate <=> Diphosphate + UDP-glucose (R00289, EC 2.7.7.9). Catalysed by UTP---glucose-1-phosphate uridylyltransferase: LQF76_09560.
N-Acetyl-alpha-D-glucosamine 1-phosphate => UDP-N-acetyl-alpha-D-glucosamine. UTP + N-Acetyl-alpha-D-glucosamine 1-phosphate <=> Diphosphate + UDP-N-acetyl-alpha-D-glucosamine (R00416, EC 2.7.7.23). Catalysed by bifunctional UDP-N-acetylglucosamine pyrophosphorylase / glucosamine-1-phosphate N-acetyltransferase: glmU (LQF76_04210).

Modules complete in this genome
GDP-L-Fuc biosynthesis, GDP-Man => GDP-L-Fuc (M01016)
